CDP-diacylglycerol biosynthesis in Phenylobacterium deserti

Class: Phospholipid metabolism. Proteins placed by automatic annotation (unreviewed entries).

Sub-pathway: CDP-diacylglycerol from sn-glycerol 3-phosphate
Step 3 of 3: phosphatidate cytidylyltransferase (EC 2.7.7.41). Genes: DJ018_12240 (A0A328AJA5)
  a 1,2-diacyl-sn-glycero-3-phosphate + CTP + H(+) = a CDP-1,2-diacyl-sn-glycerol + diphosphate [RHEA:16229]
